L-threonine biosynthesis in Candidatus Kinetoplastidibacterium kentomonadis

Class: Amino-acid biosynthesis. Proteins placed by automatic annotation (unreviewed entries).

Sub-pathway: L-threonine from L-aspartate
Step 1 of 5: aspartate kinase (EC 2.7.2.4). Genes: CKSOR_00168 (A0A3S7J9F6)
  L-aspartate + ATP = 4-phospho-L-aspartate + ADP [RHEA:23776]
Step 2 of 5: aspartate-semialdehyde dehydrogenase (EC 1.2.1.11). Genes: asd (CKSOR_00213, A0A3Q8ERD7)
  L-aspartate 4-semialdehyde + phosphate + NADP(+) = 4-phospho-L-aspartate + NADPH + H(+) [RHEA:24284]

Not placed at a step:
Other members. Genes: hom (CKSOR_00351, A0A3S7J9Y2)
